Pentose and glucuronate interconversions - Spirosoma aureum
KEGG pathway spib00040
Organism: Spirosoma aureum (Prokaryotes > Bacteria > Bacteroidota > Spirosoma)
Genes are placed on KEGG's reference pathway by orthology. The organism may not use every step.
Class: Metabolism > Carbohydrate metabolism

Galacturonate degradation, bacteria, galacturonate => pyruvate + glyceraldehyde-3P (module M00631, complete in this genome):
Step 1: D-Galacturonate <=> D-Tagaturonate (R01983, EC 5.3.1.12). Catalysed by glucuronate isomerase: uxaC (G8759_24345), uxaC (G8759_26555).
Step 2: D-Tagaturonate => D-Altronate. D-Altronate + NAD+ <=> D-Tagaturonate + NADH + H+ (R02555, EC 1.1.1.58). Catalysed by tagaturonate reductase: G8759_24355, G8759_26580.
Step 3: D-Altronate => 2-Dehydro-3-deoxy-D-gluconate. D-Altronate <=> 2-Dehydro-3-deoxy-D-gluconate + H2O (R01540, EC 4.2.1.7). Catalysed by altronate hydrolase: G8759_11295, G8759_24350.
Step 4: 2-Dehydro-3-deoxy-D-gluconate <=> 2-Dehydro-3-deoxy-6-phospho-D-gluconate. ATP + 2-Dehydro-3-deoxy-D-gluconate <=> ADP + 2-Dehydro-3-deoxy-6-phospho-D-gluconate (R01541, EC 2.7.1.45). Catalysed by 2-dehydro-3-deoxygluconokinase: G8759_24340, G8759_26570.
Step 5: 2-Dehydro-3-deoxy-6-phospho-D-gluconate <=> Pyruvate + D-Glyceraldehyde 3-phosphate. 2-Dehydro-3-deoxy-6-phospho-D-gluconate <=> D-Glyceraldehyde 3-phosphate + Pyruvate (R05605, EC 4.1.2.14). Catalysed by 2-dehydro-3-deoxyphosphogluconate aldolase / (4S)-4-hydroxy-2-oxoglutarate aldolase: G8759_24235, G8759_24335, G8759_26575.

Further reactions:
UDP-glucose <=> UDP-glucuronate. UDP-glucose + H2O + 2 NAD+ <=> UDP-glucuronate + 2 NADH + 2 H+ (R00286, EC 1.1.1.22). Catalysed by UDPglucose 6-dehydrogenase: G8759_08040.
beta-D-Glucuronoside => D-Glucuronate. H2O + beta-D-Glucuronoside <=> D-Glucuronate + Alcohol (R01478, EC 3.2.1.31). Catalysed by beta-glucuronidase: G8759_05740.
Xylitol <=> D-Xylulose. Xylitol + NAD+ <=> D-Xylulose + NADH + H+ (R01896, EC 1.1.1.14). Catalysed by L-iditol 2-dehydrogenase: G8759_32860, G8759_06365.
D-Xylulose <=> D-Xylulose 5-phosphate. ATP + D-Xylulose <=> ADP + D-Xylulose 5-phosphate (R01639, EC 2.7.1.17). Catalysed by xylulokinase: G8759_34810.
Pectin => Pectate. Pectin + n H2O <=> n Methanol + Pectate (R02362, EC 3.1.1.11). Catalysed by pectinesterase: G8759_22635, G8759_24305.
D-Glucose 1-phosphate => UDP-glucose. UTP + D-Glucose 1-phosphate <=> Diphosphate + UDP-glucose (R00289, EC 2.7.7.9). Catalysed by UTP--glucose-1-phosphate uridylyltransferase: galU (G8759_34660).
D-Glucuronate <=> D-Fructuronate (R01482, EC 5.3.1.12). Catalysed by glucuronate isomerase: uxaC.
D-Mannonate <=> 2-Dehydro-3-deoxy-D-gluconate. D-Mannonate <=> 2-Dehydro-3-deoxy-D-gluconate + H2O (R05606, EC 4.2.1.8). Catalysed by mannonate dehydratase: G8759_35195, uxuA (G8759_05690), G8759_21145, uxuA (G8759_26560); mannonate dehydratase: G8759_29185, G8759_24200, G8759_24925.
D-Glucuronate <=> D-Glucuronate 1-phosphate. ATP + D-Glucuronate <=> ADP + D-Glucuronate 1-phosphate (R01476, EC 2.7.1.43). Catalysed by glucuronokinase: G8759_34665.
3-Dehydro-L-gulonate => 3-Dehydro-L-gulonate 6-phosphate. 3-Dehydro-L-gulonate + ATP <=> 3-Dehydro-L-gulonate 6-phosphate + ADP (R07127, EC 2.7.1.53). Catalysed by L-xylulokinase: G8759_15235.
L-Xylulose <=> L-Xylulose 5-phosphate. ATP + L-Xylulose <=> ADP + L-Xylulose 5-phosphate (R01901, EC 2.7.1.53). Catalysed by L-xylulokinase: G8759_15235.
L-Xylulose <=> L-Lyxose (R01906, EC 5.3.1.-). Catalysed by L-rhamnose isomerase / sugar isomerase: G8759_21360.
2-Dehydro-3-deoxy-D-xylonate <=> Pyruvate. 2-Dehydro-3-deoxy-D-xylonate <=> Pyruvate + Glycolaldehyde (R01782, EC 4.1.2.28). Catalysed by 2-dehydro-3-deoxy-D-pentonate aldolase: G8759_13710.
2-Dehydro-3-deoxy-D-xylonate => 2,5-Dioxopentanoate. 2-Dehydro-3-deoxy-D-xylonate <=> 2,5-Dioxopentanoate + H2O (R09186, EC 4.2.1.141). Catalysed by 2-dehydro-3-deoxy-D-arabinonate dehydratase: G8759_29120.
2,5-Dioxopentanoate => 2-Oxoglutarate. 2,5-Dioxopentanoate + NADP+ + H2O <=> 2-Oxoglutarate + NADPH + H+ (R00264, EC 1.2.1.26). Catalysed by 2,5-dioxopentanoate dehydrogenase: G8759_16475.
D-Xylose <=> D-Xylulose (R01432, EC 5.3.1.5). Catalysed by xylose isomerase: xylA (G8759_34825), xylA (G8759_21005).
D-Xylulose <=> D-Lyxose (R01898, EC 5.3.1.15). Catalysed by D-lyxose ketol-isomerase: G8759_34335.
Xylitol => D-Xylose. Xylitol + Oxygen <=> D-Xylose + Hydrogen peroxide (R07152, EC 1.1.3.41). Catalysed by alditol oxidase: G8759_27035.
4-(4-Deoxy-alpha-D-gluc-4-enuronosyl)-D-galacturonate => 5-Dehydro-4-deoxy-D-glucuronate. 4-(4-Deoxy-alpha-D-gluc-4-enuronosyl)-D-galacturonate <=> 2 5-Dehydro-4-deoxy-D-glucuronate (R04382, EC 4.2.2.6). Catalysed by oligogalacturonide lyase: G8759_13290.
5-Dehydro-4-deoxy-D-glucuronate <=> (4S)-4,6-Dihydroxy-2,5-dioxohexanoate (R04383, EC 5.3.1.17). Catalysed by 4-deoxy-L-threo-5-hexosulose-uronate ketol-isomerase: kduI (G8759_09150), kduI (G8759_21280).
Digalacturonate => 4-Deoxy-L-threo-hex-4-enopyranuronate. Digalacturonate <=> 4-Deoxy-L-threo-hex-4-enopyranuronate + D-Galacturonate (R13198, EC 4.2.2.6). Catalysed by oligogalacturonide lyase: G8759_13290.
4-Deoxy-L-threo-hex-4-enopyranuronate <=> 5-Dehydro-4-deoxy-D-glucuronate (R13196, EC 4.2.99.25). Catalysed by unsaturated pyranuronate lyase: G8759_30980.
2-Dehydro-3-deoxy-D-gluconate <=> (4S)-4,6-Dihydroxy-2,5-dioxohexanoate. 2-Dehydro-3-deoxy-D-gluconate + NAD+ <=> (4S)-4,6-Dihydroxy-2,5-dioxohexanoate + NADH + H+ (R01542, EC 1.1.1.127). Catalysed by 2-dehydro-3-deoxy-D-gluconate 5-dehydrogenase: G8759_32645, G8759_21285.
D-Ribulose 5-phosphate <=> D-Xylulose 5-phosphate (R01529, EC 5.1.3.1). Catalysed by ribulose-phosphate 3-epimerase: G8759_25950.
D-Ribulose <=> D-Ribulose 5-phosphate. ATP + D-Ribulose <=> ADP + D-Ribulose 5-phosphate (R01526, EC 2.7.1.16, 2.7.1.47). Catalysed by L-ribulokinase: G8759_04605; D-ribulokinase: G8759_29690.
L-Arabinose <=> L-Ribulose (R01761, EC 5.3.1.4). Catalysed by L-arabinose isomerase: araA (G8759_04610), G8759_07470, G8759_16535.
L-Ribulose <=> L-Ribulose 5-phosphate. ATP + L-Ribulose <=> ADP + L-Ribulose 5-phosphate (R02439, EC 2.7.1.16). Catalysed by L-ribulokinase: G8759_04605.
L-Ribulose 5-phosphate <=> L-Xylulose 5-phosphate (R03244, EC 5.1.3.22). Catalysed by L-ribulose-5-phosphate 3-epimerase: G8759_01650.
L-Ribulose 5-phosphate <=> D-Xylulose 5-phosphate (R05850, EC 5.1.3.4). Catalysed by L-ribulose-5-phosphate 4-epimerase: G8759_04620.

Modules complete in this genome:
Galacturonate degradation, bacteria, galacturonate => pyruvate + glyceraldehyde-3P (M00631)
